AGORA2 Eisenbergiella tayi NML110678: Vitamin B12 metabolism
Organism: Eisenbergiella tayi NML110678
26 reactions and 16 genes.

reaction | equation | compartment | EC | gene rule | PMID
CBIAT: Cobinamide adenyltransferase | ATP + Cobinamide + H+ <-> Adenosyl cobinamide + triphosphate(5-) | cytosol | 2.5.1.17 | BEI60_RS03695 or BEI60_RS16070 | -
ADOCBIK: Adenosyl cobinamide kinase | Adenosyl cobinamide + ATP -> Adenosyl cobinamide phosphate + ADP + H+ | cytosol | 2.7.1.156 | BEI60_RS12370 | -
ACBIPGT: Adenosyl cobinamide phosphate guanyltransferase | Adenosyl cobinamide phosphate + GTP + H+ -> Adenosine-GDP-cobinamide + Diphosphate | cytosol | 2.7.1.156 | BEI60_RS12370 | -
ADOCBLS: Adenosylcobalamin 5-phosphate synthase | Adenosine-GDP-cobinamide + N1-(alpha-D-ribosyl)-5,6-dimethylbenzimidazole -> Adenosylcobalamin + GMP + H+ | cytosol | 3.1.3.73 | BEI60_RS12365 | -
ADOCBIK2: Adenosyl cobinamide kinase (GTP) | Adenosyl cobinamide + GTP -> Adenosyl cobinamide phosphate + GDP + H+ | cytosol | 2.7.1.156 | BEI60_RS12370 | -
CBL2D: NADH cobIIalamin oxidoreductase | 2 Cob(I)alamin + H+ + NAD+ <-> 2 Cob(II)alamin + NADH | cytosol | 1.16.1.4 | BEI60_RS02340 | -
CPC2MT: precorrin-2 C20-methyltransferase | S-Adenosyl-L-methionine + cobalt-precorrin 2 -> S-Adenosyl-L-homocysteine + cobalt-precorrin 3 + H+ | cytosol | 2.1.1.130 | BEI60_RS12415 | -
P1CM: S adenosyl L methionine precorrin 1 C methyltransferase | S-Adenosyl-L-methionine + Precorrin 1 <-> S-Adenosyl-L-homocysteine + dihydrosirohydrochlorin | cytosol | - | BEI60_RS10940 or BEI60_RS10930 | -
UPP3MT3: S adenosyl L methionine uroporphyrinogen III C methyltransferase | S-Adenosyl-L-methionine + Uroporphyrinogen III <-> S-Adenosyl-L-homocysteine + H+ + Precorrin 1 | cytosol | - | BEI60_RS10940 or BEI60_RS10930 | -
PC20M: precorrin-2 C20-methyltransferase | S-Adenosyl-L-methionine + dihydrosirohydrochlorin -> S-Adenosyl-L-homocysteine + H+ + Precorrin 3 A | cytosol | 2.1.1.130 | BEI60_RS12415 | -
CPC3MT: precorrin-3B C17-methyltransferase | S-Adenosyl-L-methionine + cobalt-precorrin 3 -> S-Adenosyl-L-homocysteine + cobalt-precorrin 4 | cytosol | 2.1.1.131 | BEI60_RS12395 | -
CPC4MT: precorrin-4 C11-methyltransferase | S-Adenosyl-L-methionine + cobalt-precorrin 4 -> S-Adenosyl-L-homocysteine + cobalt-precorrin 5 + H+ | cytosol | 2.1.1.133 | BEI60_RS12405 | -
CPC6R: precorrin-6A reductase | cobalt-precorrin 6 + H+ + NADPH -> cobalt-dihydro-precorrin 6 + NADP+ | cytosol | 1.3.1.54 | BEI60_RS12390 | -
CPC8MM: precorrin-8X methylmutase | cobalt-precorrin 8 <-> Cobyrinate | cytosol | 5.4.1.2 | BEI60_RS12335 | -
CPPPGO2: Oxygen Independent coproporphyrinogen-III oxidase | 2 S-Adenosyl-L-methionine + Coproporphyrinogen III -> 2 CO2 + 2 5-Deoxyadenosine + 2 L-methionine + Protoporphyrinogen IX | cytosol | 1.3.99.22 | - | -
CYRDAAT: cob(I)yrinic acid a,c-diamide adenosyltransferase | ATP + Cob(I)yrinate a,c diamide + H+ -> Adenosyl cobyrinate diamide + triphosphate(5-) | cytosol | 2.5.1.17 | BEI60_RS16070 or BEI60_RS03695 | -
ADCYRS: adenosylcobyric acid synthase (glutamine-hydrolysing) | Adenosyl cobyrinate diamide + 4 ATP + 4 L-glutamine + 4 H2O -> adenosyl-cobyric acid + 4 ADP + 4 L-glutamate + 4 H+ + 4 phosphate | cytosol | 6.3.5.10 | BEI60_RS12340 | -
ADCPS1: adenosylcobinamide-phosphate synthase | adenosyl-cobyric acid + 1-Aminopropan-2-ol + ATP -> Adenosyl cobinamide + ADP + H+ + phosphate | cytosol | 6.3.1.10 | BEI60_RS12350 | -
ADCPS2: adenosylcobinamide-phosphate synthase | adenosyl-cobyric acid + D-1-Aminopropan-2-ol O-phosphate + ATP -> Adenosyl cobinamide phosphate + ADP + H+ + phosphate | cytosol | 6.3.1.10 | BEI60_RS12350 | -
PC17M: precorrin-3B C17-methyltransferase | S-Adenosyl-L-methionine + Precorrin 3B -> S-Adenosyl-L-homocysteine + 3 H+ + Precorrin 4 | cytosol | 2.1.1.131 | BEI60_RS12395 | -
PC11M: precorrin-4 C11-methyltransferase | S-Adenosyl-L-methionine + Precorrin 4 -> S-Adenosyl-L-homocysteine + H+ + Precorrin 5 | cytosol | 2.1.1.133 | BEI60_RS12405 | -
PC6AR: precorrin-6A reductase | H+ + NADPH + Precorrin 6A -> NADP+ + Precorrin 6B | cytosol | 1.3.1.54 | BEI60_RS12390 | -
PC8XM: precorrin-8X methylmutase | H+ + Precorrin 8 -> Hydrogenobyrinate | cytosol | 5.4.1.2 | BEI60_RS12335 | -
RZ5PP: alpha-ribazole 5-phosphate phosphatase | N1-(5-Phospho-alpha-D-ribosyl)-5,6-dimethylbenzimidazole + H2O -> phosphate + N1-(alpha-D-ribosyl)-5,6-dimethylbenzimidazole | cytosol | 3.1.3.- | BEI60_RS12355 | -
SHCHF: sirohydrochlorin ferrochelatase | Fe2+ + sirohydrochlorin -> 3 H+ + Siroheme | cytosol | 2.1.1.107, 1.3.1.76, 4.99.1.4 | BEI60_RS10940 | -
THRPD: threonine-phosphate decarboxylase | H+ + L-Threonine O-3-phosphate -> D-1-Aminopropan-2-ol O-phosphate + CO2 | cytosol | 4.1.1.81 | BEI60_RS12345 | -

Genes: BEI60_RS12370, BEI60_RS12350, BEI60_RS12340, BEI60_RS12365, BEI60_RS03695, BEI60_RS16070, BEI60_RS02340, BEI60_RS12415, BEI60_RS12395, BEI60_RS12405, BEI60_RS12390, BEI60_RS12335, BEI60_RS10940, BEI60_RS10930, BEI60_RS12355, BEI60_RS12345